A KEGG organism pathway
Organism: Parachlamydia acanthamoebae (Prokaryotes > Bacteria > Chlamydiota > Parachlamydia)
The steps and any description are KEGG's general ones. This genome's genes are matched to them by orthology.

## Genes
  dnaQ (PUV_09840): DNA polymerase III subunit epsilon [K02342; EC 2.7.7.7]
  PUV_27630: putative uncharacterized protein [K02342; EC 2.7.7.7]
  dnaE (PUV_22320): DNA polymerase III subunit alpha [K02337; EC 2.7.7.7]
  dnaX (PUV_24170): DNA polymerase III subunit gamma/tau [K02343; EC 2.7.7.7]
  holB (PUV_14780): DNA polymerase III subunit delta' [K02341; EC 2.7.7.7]
  PUV_16420: putative uncharacterized protein [K02340; EC 2.7.7.7]
  PUV_09250: putative uncharacterized protein [K02339; EC 2.7.7.7]
  dnaN (PUV_20160): DNA polymerase III subunit beta [K02338; EC 2.7.7.7]
  dnaC (PUV_25740): replicative DNA helicase [K02314; EC 5.6.2.3]
  dnaB (PUV_24060): putative plasmid replicative DNA helicase [K02314; EC 5.6.2.3]
  dnaG (PUV_12210): DNA primase [K02316; EC 2.7.7.101]
  PUV_15160: putative uncharacterized protein [K02316; EC 2.7.7.101]
  ssb-p (PUV_13400): prophage-derived single-stranded DNA-binding protein [K03111]
  ssb (PUV_16490): single-stranded DNA-binding protein [K03111]
  rnhB (PUV_18760): ribonuclease HII [K03470; EC 3.1.26.4]
  rnhC (PUV_18230): ribonuclease HIII [K03471; EC 3.1.26.4]
  polA (PUV_06670): DNA polymerase I [K02335; EC 2.7.7.7]
  ligA (PUV_14710): DNA ligase [K01972; EC 6.5.1.2]

Name of this pathway: DNA replication - Parachlamydia acanthamoebae
KEGG pathway puv03030
Class: Genetic Information Processing > Replication and repair
